Organism: Caenorhabditis elegans
Category: Metabolite Pathway / Metabolic
Propagated by homology from SMP0000005

Description:
Folates are very important cofactors that provide support for many biosynthetic reactions. The reactions depicted in this pathway include reactions that are paired with transports, within the cell, travelling intracellularly, which allows folate to be absorbed by cells, as well as the synthesis of pterines, which are used in folate synthesis. Two branches are depicted: Pterin synthesis and Folate biosynthesis. In pterin synthesis, GTP is the precursor for pterin biosynthesis. In the first reaction, GTP cyclohydrolase acts to create formamidopyrimidine nucleoside triphosphate from guanosine triphosphate, which is provided from the purine metabolism pathway. Formamidopyrimidine nucleoside triphosphate then uses GTP cyclohydrolase again to create 2,5-diaminopyrimidine nucleoside triphosphate. GTP cyclohydrolase then works with 2,5-diaminopyrimidine nucleoside triphosphate to produce 2,3-diamino-6-(5’-triphosphoryl-3’,4’-trihydroxy-2’-oxopentyl)-amino-4-oxopyrimidine, which is then converted by GTP cyclohydrolase to dihydroneopterin triphosphate. Dihydroneopterin is then transported to the mitochondria and subsequently catalyzed into dyspropterin, which then exits the mitochondria to continue pterin biosynthesis. Once having been transported from the mitochondria, dyspropterin uses sepiapterin reductase, aldose reductase and carbonyl reductase [NADPH] 1 to create 6-lactoyltetrahydropterin. This compound then undergoes 2 reactions, the first being sepiapterin reductase converting 6-lactoyltetrahydropterin into tetrahydrobiopterin, the second being 6-lactoyltetrahydropterin being converted to sepiapterin. Both branches of pterin reactions then respectively end in the creation of neopterin and dihydrobiopterin.

Reactions:
1. Guanosine triphosphate + Water => Formic acid + Formamidopyrimidine nucleoside triphosphate; catalysed by GTP cyclohydrolase (cat-4, gfrp-1); EC 3.5.4.16; in Cytosol
2. Formamidopyrimidine nucleoside triphosphate + Water => Formic acid + 2,5-Diaminopyrimidine nucleoside triphosphate; catalysed by GTP cyclohydrolase (cat-4, gfrp-1); EC 3.5.4.16; in Cytosol
3. 2,5-Diaminopyrimidine nucleoside triphosphate => 2,5-Diamino-6-(5'-triphosphoryl-3',4'-trihydroxy-2'-oxopentyl)-amino-4-oxopyrimidine; catalysed by GTP cyclohydrolase (cat-4, gfrp-1); EC 3.5.4.16; in Cytosol
4. 2,5-Diamino-6-(5'-triphosphoryl-3',4'-trihydroxy-2'-oxopentyl)-amino-4-oxopyrimidine => Dihydroneopterin triphosphate + Water; catalysed by GTP cyclohydrolase (cat-4, gfrp-1); EC 3.5.4.16; in Cytosol
5. Dihydroneopterin triphosphate => Dyspropterin + PPPi; catalysed by Putative 6-pyruvoyl tetrahydrobiopterin synthase (ptps-1); EC 4.2.3.12; in Cytosol
6. Dyspropterin + NADP => 1-hydroxy-2-Oxopropyl tetrahydropterin + NADPH; catalysed by L-xylulose reductase (dhs-21); EC 1.1.1.153; in Cytosol
7. Dyspropterin + NADP => 6-Lactoyltetrahydropterin + NADPH; catalysed by L-xylulose reductase (dhs-21); EC 1.1.1.153; in Cytosol
8. 6-Lactoyltetrahydropterin + NADP => Tetrahydrobiopterin + NADPH; catalysed by L-xylulose reductase (dhs-21); EC 1.1.1.153; in Cytosol
9. NADP + Tetrahydrobiopterin + Water => 7,8-Dihydroneopterin + NADPH; catalysed by Dihydrofolate reductase; EC 1.5.1.3; in Cytosol
10. 7,8-Dihydroneopterin => Neopterin; in Cytosol
11. 7,8-Dihydroneopterin + NADP => NADPH + Sepiapterin; catalysed by L-xylulose reductase (dhs-21); EC 1.1.1.153; in Cytosol
12. 7,8-Dihydroneopterin + NADPH => NADP + Sepiapterin; catalysed by Uncharacterized protein (F20G2.1); in Cytosol
13. NADP + Tetrahydrobiopterin => Dihydrobiopterin + NADPH; catalysed by Dihydropteridine reductase (qdpr-1); EC 1.5.1.34; in Cytosol
14. NAD + 6-Lactoyltetrahydropterin <=> 1-hydroxy-2-Oxopropyl tetrahydropterin + NADH; catalysed by L-xylulose reductase (dhs-21); EC 1.1.1.153; in Cytosol
15. 6-Lactoyltetrahydropterin => Sepiapterin; in Cytosol
16. Dyspropterin + NADP => 6-Lactoyltetrahydropterin + NADPH; catalysed by Uncharacterized protein (CELE_Y39G8B.1); EC 1.1.1.21; in Cytosol
17. Dyspropterin + NADP => 6-Lactoyltetrahydropterin + NADPH; catalysed by Uncharacterized protein (F20G2.1); in Cytosol

Linked pathways:
Purine Metabolism (SMP0000050) via Guanosine triphosphate

Proteins:
Uncharacterized protein (F20G2.1, Q93544); GTP cyclohydrolase 1 (cat-4, Q19980); GTP cyclohydrolase I Feedback Regulatory Protein homolog (gfrp-1, D6RYD9); Putative 6-pyruvoyl tetrahydrobiopterin synthase (ptps-1, Q2MGF4); L-xylulose reductase (dhs-21, Q27GP8); Quinoid DihydroPteridine Reductase (qdpr-1, Q9XVJ3); Uncharacterized protein (CELE_Y39G8B.1, Q9NAI5)

Metabolites:
1-hydroxy-2-Oxopropyl tetrahydropterin; 2,5-Diamino-6-(5'-triphosphoryl-3',4'-trihydroxy-2'-oxopentyl)-amino-4-oxopyrimidine; 2,5-Diaminopyrimidine nucleoside triphosphate; 6-Lactoyltetrahydropterin; 7,8-Dihydroneopterin; Dihydrobiopterin; Dihydroneopterin triphosphate; Dyspropterin; Formamidopyrimidine nucleoside triphosphate; Formic acid; Guanosine triphosphate; NAD; NADH; NADP; NADPH; Neopterin; PPPi; Sepiapterin; Tetrahydrobiopterin; Water

References:
PMID 9851916, PMID 21477590, PMID 21300042

Pathway: Pterine Biosynthesis (SMP0087486, PW088505)